# Glycolysis / Gluconeogenesis - Actimicrobium sp. CCC2.4
KEGG pathway actb00010
Organism: Actimicrobium sp. CCC2.4 (Prokaryotes > Bacteria > Betaproteobacteria > Actimicrobium)
Genes are placed on KEGG's reference pathway by orthology. The organism may not use every step.
Class: Metabolism > Carbohydrate metabolism

## Gluconeogenesis, oxaloacetate => fructose-6P (module M00003, complete in this genome)
(1) Oxaloacetate => Phosphoenolpyruvate. GTP + Oxaloacetate <=> GDP + Phosphoenolpyruvate + CO2 (R00431, EC 4.1.1.32). Catalysed by phosphoenolpyruvate carboxykinase (GTP): RHM62_01720. Alternatively: ITP + Oxaloacetate <=> IDP + Phosphoenolpyruvate + CO2 (R00726, EC 4.1.1.32). Catalysed by phosphoenolpyruvate carboxykinase (GTP): RHM62_01720.
(2) Phosphoenolpyruvate <=> 2-Phospho-D-glycerate. 2-Phospho-D-glycerate <=> Phosphoenolpyruvate + H2O (R00658, EC 4.2.1.11). Catalysed by enolase 1/2/3: eno (RHM62_10710).
(3) 2-Phospho-D-glycerate <=> 3-Phospho-D-glycerate (R01518, EC 5.4.2.11). Catalysed by 2,3-bisphosphoglycerate-dependent phosphoglycerate mutase: gpmA (RHM62_03030); 2,3-bisphosphoglycerate-dependent phosphoglycerate mutase: RHM62_04040.
(4) 3-Phospho-D-glycerate <=> 3-Phospho-D-glyceroyl phosphate. ATP + 3-Phospho-D-glycerate <=> ADP + 3-Phospho-D-glyceroyl phosphate (R01512, EC 2.7.2.3). Catalysed by phosphoglycerate kinase: RHM62_17745.
(5) 3-Phospho-D-glyceroyl phosphate <=> D-Glyceraldehyde 3-phosphate. D-Glyceraldehyde 3-phosphate + Orthophosphate + NAD+ <=> 3-Phospho-D-glyceroyl phosphate + NADH + H+ (R01061, EC 1.2.1.12). Catalysed by glyceraldehyde 3-phosphate dehydrogenase (phosphorylating): gap (RHM62_17145).
(6) D-Glyceraldehyde 3-phosphate <=> Glycerone phosphate (R01015, EC 5.3.1.1). Catalysed by triosephosphate isomerase (TIM): tpiA (RHM62_08265).
(7) Glycerone phosphate + D-Glyceraldehyde 3-phosphate <=> D-Fructose 1,6-bisphosphate. D-Fructose 1,6-bisphosphate <=> Glycerone phosphate + D-Glyceraldehyde 3-phosphate (R01068, EC 4.1.2.13). Catalysed by fructose-bisphosphate aldolase, class II: fba (RHM62_17735).
(8) D-Fructose 1,6-bisphosphate => D-Fructose 6-phosphate. D-Fructose 1,6-bisphosphate + H2O <=> D-Fructose 6-phosphate + Orthophosphate (R00762, EC 3.1.3.11). Catalysed by fructose-1,6-bisphosphatase I: RHM62_05845.

## Pyruvate oxidation, pyruvate => acetyl-CoA (module M00307, complete in this genome)
(1) Pyruvate + Thiamin diphosphate => 2-(alpha-Hydroxyethyl)thiamine diphosphate. Pyruvate + Thiamin diphosphate <=> 2-(alpha-Hydroxyethyl)thiamine diphosphate + CO2 (R00014, EC 1.2.4.1). Catalysed by pyruvate dehydrogenase E1 component: aceE (RHM62_05570).
(2) 2-(alpha-Hydroxyethyl)thiamine diphosphate + Enzyme N6-(lipoyl)lysine <=> [Dihydrolipoyllysine-residue acetyltransferase] S-acetyldihydrolipoyllysine + Thiamin diphosphate (R03270, EC 1.2.4.1). Catalysed by pyruvate dehydrogenase E1 component: aceE.
(3) [Dihydrolipoyllysine-residue acetyltransferase] S-acetyldihydrolipoyllysine <=> Acetyl-CoA + Enzyme N6-(dihydrolipoyl)lysine. Acetyl-CoA + Enzyme N6-(dihydrolipoyl)lysine <=> CoA + [Dihydrolipoyllysine-residue acetyltransferase] S-acetyldihydrolipoyllysine (R02569, EC 2.3.1.12). Catalysed by pyruvate dehydrogenase E2 component (dihydrolipoyllysine-residue acetyltransferase): aceF (RHM62_05575).
- Alternative to steps 1-3: Pyruvate => Acetyl-CoA. Pyruvate + CoA + NAD+ <=> Acetyl-CoA + CO2 + NADH + H+ (R00209, EC 1.2.1.104). Catalysed by pyruvate dehydrogenase E1 component: aceE; dihydrolipoyl dehydrogenase: RHM62_01465, lpdA (RHM62_05580), lpdA (RHM62_15440); pyruvate dehydrogenase E2 component (dihydrolipoyllysine-residue acetyltransferase): aceF.
(4) Enzyme N6-(dihydrolipoyl)lysine <=> Enzyme N6-(lipoyl)lysine. Enzyme N6-(dihydrolipoyl)lysine + NAD+ <=> Enzyme N6-(lipoyl)lysine + NADH + H+ (R07618, EC 1.8.1.4). Catalysed by dihydrolipoyl dehydrogenase: RHM62_01465, lpdA.

## Glycolysis (Embden-Meyerhof pathway), glucose => pyruvate (module M00001, partly present)
(1) alpha-D-Glucose => alpha-D-Glucose 6-phosphate. ATP + alpha-D-Glucose <=> ADP + alpha-D-Glucose 6-phosphate (R01786, EC 2.7.1.2). Catalysed by glucokinase: RHM62_01235.
(2) alpha-D-Glucose 6-phosphate <=> D-Fructose 6-phosphate (R13199, EC 5.3.1.9). Catalysed by glucose-6-phosphate isomerase: pgi (RHM62_07115).
(3) D-Fructose 6-phosphate => D-Fructose 1,6-bisphosphate. Reaction R00756 or R05805. No gene is listed for this step.
(4) D-Fructose 1,6-bisphosphate <=> Glycerone phosphate + D-Glyceraldehyde 3-phosphate. Reaction R01068 (fba), as in step 7 of module M00003.
(5) Glycerone phosphate <=> D-Glyceraldehyde 3-phosphate. Reaction R01015 (tpiA), as in step 6 of module M00003.
(6) D-Glyceraldehyde 3-phosphate <=> 3-Phospho-D-glyceroyl phosphate. Reaction R01061 (gap), as in step 5 of module M00003.
(7) 3-Phospho-D-glyceroyl phosphate <=> 3-Phospho-D-glycerate. Reaction R01512 (RHM62_17745), as in step 4 of module M00003.
(8) 3-Phospho-D-glycerate <=> 2-Phospho-D-glycerate. Reaction R01518 (gpmA, RHM62_04040), as in step 3 of module M00003.
(9) 2-Phospho-D-glycerate <=> Phosphoenolpyruvate. Reaction R00658 (eno), as in step 2 of module M00003.
(10) Phosphoenolpyruvate => Pyruvate. ATP + Pyruvate <=> ADP + Phosphoenolpyruvate (R00200, EC 2.7.1.40). Catalysed by pyruvate kinase: pyk (RHM62_17740).

## Further reactions
- beta-D-Glucose => beta-D-Glucose 6-phosphate. ATP + beta-D-Glucose <=> ADP + beta-D-Glucose 6-phosphate (R01600, EC 2.7.1.2). Catalysed by glucokinase: RHM62_01235.
- alpha-D-Glucose 6-phosphate <=> beta-D-Glucose 6-phosphate (R02739, EC 5.1.3.15, 5.3.1.9). Catalysed by glucose-6-phosphate 1-epimerase: RHM62_16265; glucose-6-phosphate isomerase: pgi.
- alpha-D-Glucose 6-phosphate <=> beta-D-Fructose 6-phosphate (R02740, EC 5.3.1.9). Catalysed by glucose-6-phosphate isomerase: pgi.
- Pyruvate <=> Phosphoenolpyruvate. ATP + Pyruvate + H2O <=> AMP + Phosphoenolpyruvate + Orthophosphate (R00199, EC 2.7.9.2). Catalysed by pyruvate, water dikinase: ppsA (RHM62_09345).
- Acetate => Acetyl-CoA. ATP + Acetate + CoA <=> AMP + Diphosphate + Acetyl-CoA (R00235, EC 6.2.1.1). Catalysed by acetyl-CoA synthetase: acs (RHM62_07675), RHM62_12045.
- Acetaldehyde <=> Acetate. Acetaldehyde + NADP+ + H2O <=> Acetate + NADPH + H+ (R00711, EC 1.2.1.-). Catalysed by aldehyde dehydrogenase: RHM62_15825.
- Ethanol <=> Acetaldehyde. Ethanol + NADP+ <=> Acetaldehyde + NADPH + H+ (R00746, EC 1.1.1.2). Catalysed by alcohol dehydrogenase (NADP+): RHM62_12785.
- Ethanol <=> Acetaldehyde. Ethanol + NAD+ <=> Acetaldehyde + NADH + H+ (R00754, EC 1.1.1.1). Catalysed by S-(hydroxymethyl)glutathione dehydrogenase / alcohol dehydrogenase: RHM62_01500, RHM62_12625.
- D-Glucose 1-phosphate <=> alpha-D-Glucose 6-phosphate (R00959, EC 5.4.2.2). Catalysed by phosphomannomutase / phosphoglucomutase: RHM62_05005.
- Ethanol <=> Acetaldehyde. Ethanol + 2 Ferricytochrome c <=> 2 Ferrocytochrome c + Acetaldehyde + 2 H+ (R05198, EC 1.1.2.8). Catalysed by alcohol dehydrogenase (cytochrome c): RHM62_15810.

## Modules complete in this genome
- Glycolysis, core module involving three-carbon compounds (M00002)
- Gluconeogenesis, oxaloacetate => fructose-6P (M00003)
- Pyruvate oxidation, pyruvate => acetyl-CoA (M00307)
